EMBL GEMs Rickettsia conorii str Malish 7: Transport, Inner Membrane
Organism: Rickettsia conorii str Malish 7
77 reactions and 9 genes.
The model file names no subsystems; reactions are grouped by the subsystem or pathway that their identifiers have in BiGG, VMH, KEGG or MetaCyc, so a group may be only a fragment of its pathway.

1. 1,2 diacylglycerol transport via flipping (periplasm to cytoplasm, n-C12:0) (12DGR120tipp)
   1,2-Diacyl-sn-glycerol (didodecanoyl, n-C12:0) [periplasm] -> 1,2-Diacyl-sn-glycerol (didodecanoyl, n-C12:0) [cytosol]

2. 1,2 diacylglycerol transport via flipping (periplasm to cytoplasm, n-C14:0) (12DGR140tipp)
   1,2-Diacyl-sn-glycerol (ditetradecanoyl, n-C14:0) [periplasm] -> 1,2-Diacyl-sn-glycerol (ditetradecanoyl, n-C14:0) [cytosol]

3. 1,2 diacylglycerol transport via flipping (periplasm to cytoplasm, n-C14:1) (12DGR141tipp)
   1,2-Diacyl-sn-glycerol (ditetradec-7-enoyl, n-C14:1) [periplasm] -> 1,2-Diacyl-sn-glycerol (ditetradec-7-enoyl, n-C14:1) [cytosol]

4. 1,2 diacylglycerol transport via flipping (periplasm to cytoplasm, n-C16:1) (12DGR161tipp)
   1,2-Diacyl-sn-glycerol (dihexadec-9-enoyl, n-C16:1) [periplasm] -> 1,2-Diacyl-sn-glycerol (dihexadec-9-enoyl, n-C16:1) [cytosol]

5. 1,2 diacylglycerol transport via flipping (periplasm to cytoplasm, n-C18:0) (12DGR180tipp)
   1,2-Diacyl-sn-glycerol (dioctadecanoyl, n-C18:0) [periplasm] -> 1,2-Diacyl-sn-glycerol (dioctadecanoyl, n-C18:0) [cytosol]

6. 1,2 diacylglycerol transport via flipping (periplasm to cytoplasm, n-C18:1) (12DGR181tipp)
   1,2-Diacyl-sn-glycerol (dioctadec-11-enoyl, n-C18:1) [periplasm] -> 1,2-Diacyl-sn-glycerol (dioctadec-11-enoyl, n-C18:1) [cytosol]

7. 2-Acyl-sn-glycero-3-phosphoethanolamine (n-C12:0) transporter via facilitated diffusion (periplasm) (2AGPE120tipp)
   2-Acyl-sn-glycero-3-phosphoethanolamine (n-C12:0) [periplasm] -> 2-Acyl-sn-glycero-3-phosphoethanolamine (n-C12:0) [cytosol]

8. 2-Acyl-sn-glycero-3-phosphoethanolamine (n-C14:0) transporter via facilitated diffusion (periplasm) (2AGPE140tipp)
   2-Acyl-sn-glycero-3-phosphoethanolamine (n-C14:0) [periplasm] -> 2-Acyl-sn-glycero-3-phosphoethanolamine (n-C14:0) [cytosol]

9. 2-Acyl-sn-glycero-3-phosphoethanolamine (n-C14:1) transporter via facilitated diffusion (periplasm) (2AGPE141tipp)
   2-Acyl-sn-glycero-3-phosphoethanolamine (n-C14:1) [periplasm] -> 2-Acyl-sn-glycero-3-phosphoethanolamine (n-C14:1) [cytosol]

10. 2-Acyl-sn-glycero-3-phosphoethanolamine (n-C16:1) transporter via facilitated diffusion (periplasm) (2AGPE161tipp)
   2-Acyl-sn-glycero-3-phosphoethanolamine (n-C16:1) [periplasm] -> 2-Acyl-sn-glycero-3-phosphoethanolamine (n-C16:1) [cytosol]

11. 2-Acyl-sn-glycero-3-phosphoethanolamine (n-C18:1) transporter via facilitated diffusion (periplasm) (2AGPE181tipp)
   2-Acyl-sn-glycero-3-phosphoethanolamine (n-C18:1) [periplasm] -> 2-Acyl-sn-glycero-3-phosphoethanolamine (n-C18:1) [cytosol]

12. 2-Acyl-sn-glycero-3-phosphoglycerol (n-C12:0) transporter via facilitated diffusion (periplasm) (2AGPG120tipp)
   2-Acyl-sn-glycero-3-phosphoglycerol (n-C12:0) [periplasm] -> 2-Acyl-sn-glycero-3-phosphoglycerol (n-C12:0) [cytosol]

13. 2-Acyl-sn-glycero-3-phosphoglycerol (n-C14:0) transporter via facilitated diffusion (periplasm) (2AGPG140tipp)
   2-Acyl-sn-glycero-3-phosphoglycerol (n-C14:0) [periplasm] -> 2-Acyl-sn-glycero-3-phosphoglycerol (n-C14:0) [cytosol]

14. 2-Acyl-sn-glycero-3-phosphoglycerol (n-C14:1) transporter via facilitated diffusion (periplasm) (2AGPG141tipp)
   2-Acyl-sn-glycero-3-phosphoglycerol (n-C14:1) [periplasm] -> 2-Acyl-sn-glycero-3-phosphoglycerol (n-C14:1) [cytosol]

15. 2-Acyl-sn-glycero-3-phosphoglycerol (n-C16:0) transporter via facilitated diffusion (periplasm) (2AGPG160tipp)
   2-Acyl-sn-glycero-3-phosphoglycerol (n-C16:0) [periplasm] -> 2-Acyl-sn-glycero-3-phosphoglycerol (n-C16:0) [cytosol]

16. 2-Acyl-sn-glycero-3-phosphoglycerol (n-C16:1) transporter via facilitated diffusion (periplasm) (2AGPG161tipp)
   2-Acyl-sn-glycero-3-phosphoglycerol (n-C16:1) [periplasm] -> 2-Acyl-sn-glycero-3-phosphoglycerol (n-C16:1) [cytosol]

17. 2-Acyl-sn-glycero-3-phosphoglycerol (n-C18:0) transporter via facilitated diffusion (periplasm) (2AGPG180tipp)
   2-Acyl-sn-glycero-3-phosphoglycerol (n-C18:0) [periplasm] -> 2-Acyl-sn-glycero-3-phosphoglycerol (n-C18:0) [cytosol]

18. 2-Acyl-sn-glycero-3-phosphoglycerol (n-C18:1) transporter via facilitated diffusion (periplasm) (2AGPG181tipp)
   2-Acyl-sn-glycero-3-phosphoglycerol (n-C18:1) [periplasm] -> 2-Acyl-sn-glycero-3-phosphoglycerol (n-C18:1) [cytosol]

19. Acetate reversible transport via proton symport (periplasm) (ACt2rpp)
   Acetate [periplasm] + H+ [periplasm] <-> Acetate [cytosol] + H+ [cytosol]
   Genes: WP_004996557.1

20. D-alanyl-D-alanine (DalaDala) transport via ABC system (periplasm) (ALAALAabcpp)
   ATP [cytosol] + H2O [cytosol] + D-Alanyl-D-alanine [periplasm] -> ADP [cytosol] + D-Alanyl-D-alanine [cytosol] + H+ [cytosol] + Phosphate [cytosol]

21. Arginine/agmatine antiport (periplasm) (ARGAGMt7pp)
   Agmatine [cytosol] + L-Arginine [periplasm] <-> L-Arginine [cytosol] + Agmatine [periplasm]
   Genes: WP_010977345.1

22. Aspartate transport via proton symport (2 H) (periplasm) (ASPt2_2pp)
   L-Aspartate [periplasm] + 2 H+ [periplasm] -> L-Aspartate [cytosol] + 2 H+ [cytosol]
   Genes: WP_004996557.1

23. Benzoate transport in via proton symport (periplasm) (BZt1pp)
   H+ [periplasm] + Benzoate [periplasm] -> H+ [cytosol] + Benzoate [cytosol]
   Genes: WP_004996557.1

24. Cadmium (Cd+2) transport out via proton antiport (periplasm) (CD2t4pp)
   Cadmium [cytosol] + H+ [periplasm] + Potassium [periplasm] -> H+ [cytosol] + Potassium [cytosol] + Cadmium [periplasm]

25. L-Cysteinylglycine (Cys-Gly) transport via ABC system (periplasm) (CGLYabcpp)
   ATP [cytosol] + H2O [cytosol] + Cys-Gly [periplasm] -> ADP [cytosol] + Cys-Gly [cytosol] + H+ [cytosol] + Phosphate [cytosol]

26. L-carnitine outward transport (H+ antiport) (CRNt2rpp)
   L-Carnitine [periplasm] + H+ [periplasm] <-> L-Carnitine [cytosol] + H+ [cytosol]
   Genes: WP_010976789.1 or WP_010977919.1

27. Crotonobetaine transport via ABC system (periplasm) (CTBTabcpp)
   ATP [cytosol] + H2O [cytosol] + Crotonobetaine [periplasm] -> ADP [cytosol] + Crotonobetaine [cytosol] + H+ [cytosol] + Phosphate [cytosol]

28. Cronobetaine outward transport (H+ antiport) (CTBTt2rpp)
   Crotonobetaine [periplasm] + H+ [periplasm] <-> Crotonobetaine [cytosol] + H+ [cytosol]
   Genes: WP_010976789.1 or WP_010977919.1

29. D-alanine transport in via proton symport (periplasm) (DALAt2pp)
   D-Alanine [periplasm] + H+ [periplasm] -> D-Alanine [cytosol] + H+ [cytosol]

30. Enterochelin transport (secretion) (FEENTERtpp)
   Enterochelin [cytosol] + H+ [periplasm] -> H+ [cytosol] + Enterochelin [periplasm]

31. Fumarate transport via proton symport (2 H) (periplasm) (FUMt2_2pp)
   Fumarate [periplasm] + 2 H+ [periplasm] -> Fumarate [cytosol] + 2 H+ [cytosol]
   Genes: WP_004996557.1

32. Glycine betaine transport via proton symport (periplasm) (GLYBt2pp)
   Glycine betaine [periplasm] + H+ [periplasm] -> Glycine betaine [cytosol] + H+ [cytosol]
   Genes: WP_010977919.1

33. Glycerol-3-phosphate : phosphate antiporter (periplasm) (GLYC3Pt6pp)
   Phosphate [cytosol] + Glycerol 3-phosphate [periplasm] -> Glycerol 3-phosphate [cytosol] + Phosphate [periplasm]
   Genes: WP_010976766.1

34. Glycerol transport via channel (periplasm) (GLYCtpp)
   Glycerol [cytosol] <-> Glycerol [periplasm]
   Genes: none (spontaneous)

35. H2O transport via diffusion (periplasm) (H2Otpp)
   H2O [periplasm] <-> H2O [cytosol]
   Genes: none (spontaneous)

36. Hypoxanthine transport (periplasm) (HYXNtpp)
   Hypoxanthine [periplasm] <-> Hypoxanthine [cytosol]

37. KDO(2)-lipid IV A transport via ABC system (periplasm) (K2L4Aabcpp)
   ATP [cytosol] + H2O [cytosol] + KDO(2)-lipid IV(A) [cytosol] -> ADP [cytosol] + H+ [cytosol] + Phosphate [cytosol] + KDO(2)-lipid IV(A) [periplasm]
   Genes: WP_004995874.1 or WP_010977651.1

38. Malate transport via proton symport (2 H) (periplasm) (MALt2_2pp)
   2 H+ [periplasm] + L-Malate [periplasm] -> 2 H+ [cytosol] + L-Malate [cytosol]
   Genes: WP_004996557.1

39. Oxaloacetate transport via proton symport 2 H  periplasm (OAAt2_2pp)
   2 H+ [periplasm] + Oxaloacetate [periplasm] -> 2 H+ [cytosol] + Oxaloacetate [cytosol]
   Genes: WP_004996557.1

40. Orotate transport via proton symport (2 H) (periplasm) (OROTt2_2pp)
   2 H+ [periplasm] + Orotate [periplasm] -> 2 H+ [cytosol] + Orotate [cytosol]
   Genes: WP_004996557.1

41. Phosphatidate transport via ABC system (n-C12:0, periplasm) (PA120abcpp)
   ATP [cytosol] + H2O [cytosol] + 1,2-didodecanoyl-sn-glycerol 3-phosphate [cytosol] -> ADP [cytosol] + H+ [cytosol] + Phosphate [cytosol] + 1,2-didodecanoyl-sn-glycerol 3-phosphate [periplasm]
   Genes: WP_004995874.1 or WP_010977651.1

42. Phosphatidate transport via ABC system (n-C14:0, periplasm) (PA140abcpp)
   ATP [cytosol] + H2O [cytosol] + 1,2-ditetradecanoyl-sn-glycerol 3-phosphate [cytosol] -> ADP [cytosol] + H+ [cytosol] + Phosphate [cytosol] + 1,2-ditetradecanoyl-sn-glycerol 3-phosphate [periplasm]
   Genes: WP_004995874.1 or WP_010977651.1

43. Phosphatidate transport via ABC system (n-C14:1, periplasm) (PA141abcpp)
   ATP [cytosol] + H2O [cytosol] + 1,2-ditetradec-7-enoyl-sn-glycerol 3-phosphate [cytosol] -> ADP [cytosol] + H+ [cytosol] + Phosphate [cytosol] + 1,2-ditetradec-7-enoyl-sn-glycerol 3-phosphate [periplasm]
   Genes: WP_004995874.1 or WP_010977651.1

44. Phosphatidate transport via ABC system (n-C16:0, periplasm) (PA160abcpp)
   ATP [cytosol] + H2O [cytosol] + 1,2-dihexadecanoyl-sn-glycerol 3-phosphate [cytosol] -> ADP [cytosol] + H+ [cytosol] + Phosphate [cytosol] + 1,2-dihexadecanoyl-sn-glycerol 3-phosphate [periplasm]
   Genes: WP_004995874.1 or WP_010977651.1

45. Phosphatidate transport via ABC system (n-C16:1, periplasm) (PA161abcpp)
   ATP [cytosol] + H2O [cytosol] + 1,2-dihexadec-9-enoyl-sn-glycerol 3-phosphate [cytosol] -> ADP [cytosol] + H+ [cytosol] + Phosphate [cytosol] + 1,2-dihexadec-9-enoyl-sn-glycerol 3-phosphate [periplasm]
   Genes: WP_004995874.1 or WP_010977651.1

46. Phosphatidate transport via ABC system (n-C18:0, periplasm) (PA180abcpp)
   ATP [cytosol] + H2O [cytosol] + 1,2-dioctadecanoyl-sn-glycerol 3-phosphate [cytosol] -> ADP [cytosol] + H+ [cytosol] + Phosphate [cytosol] + 1,2-dioctadecanoyl-sn-glycerol 3-phosphate [periplasm]
   Genes: WP_004995874.1 or WP_010977651.1

47. Phosphatidate transport via ABC system (n-C18:1, periplasm) (PA181abcpp)
   ATP [cytosol] + H2O [cytosol] + 1,2-dioctadec-11-enoyl-sn-glycerol 3-phosphate [cytosol] -> ADP [cytosol] + H+ [cytosol] + Phosphate [cytosol] + 1,2-dioctadec-11-enoyl-sn-glycerol 3-phosphate [periplasm]
   Genes: WP_004995874.1 or WP_010977651.1

48. Phosphatidylethanolamine transport via ABC system (n-C12:0, periplasm) (PE120abcpp)
   ATP [cytosol] + H2O [cytosol] + Phosphatidylethanolamine (didodecanoyl, n-C12:0) [cytosol] -> ADP [cytosol] + H+ [cytosol] + Phosphate [cytosol] + Phosphatidylethanolamine (didodecanoyl, n-C12:0) [periplasm]
   Genes: WP_004995874.1 or WP_010977077.1 or WP_010977651.1

49. Phosphatidylethanolamine transport via ABC system (n-C14:0, periplasm) (PE140abcpp)
   ATP [cytosol] + H2O [cytosol] + Phosphatidylethanolamine (ditetradecanoyl, n-C14:0) [cytosol] -> ADP [cytosol] + H+ [cytosol] + Phosphate [cytosol] + Phosphatidylethanolamine (ditetradecanoyl, n-C14:0) [periplasm]
   Genes: WP_004995874.1 or WP_010977651.1

50. Phosphatidylethanolamine transport via ABC system (n-C14:1, periplasm) (PE141abcpp)
   ATP [cytosol] + H2O [cytosol] + Phosphatidylethanolamine (ditetradec-7-enoyl, n-C14:1) [cytosol] -> ADP [cytosol] + H+ [cytosol] + Phosphate [cytosol] + Phosphatidylethanolamine (ditetradec-7-enoyl, n-C14:1) [periplasm]
   Genes: WP_004995874.1 or WP_010977651.1

51. Phosphatidylethanolamine transport via ABC system (n-C16:0, periplasm) (PE160abcpp)
   ATP [cytosol] + H2O [cytosol] + Phosphatidylethanolamine (dihexadecanoyl, n-C16:0) [cytosol] -> ADP [cytosol] + H+ [cytosol] + Phosphate [cytosol] + Phosphatidylethanolamine (dihexadecanoyl, n-C16:0) [periplasm]
   Genes: WP_004995874.1 or WP_010977077.1 or WP_010977651.1

52. Phosphatidylethanolamine transport via ABC system (n-C16:1, periplasm) (PE161abcpp)
   ATP [cytosol] + H2O [cytosol] + Phosphatidylethanolamine (dihexadec-9enoyl, n-C16:1) [cytosol] -> ADP [cytosol] + H+ [cytosol] + Phosphate [cytosol] + Phosphatidylethanolamine (dihexadec-9enoyl, n-C16:1) [periplasm]
   Genes: WP_004995874.1 or WP_010977077.1 or WP_010977651.1

53. Phosphatidylethanolamine transport via ABC system (n-C18:0, periplasm) (PE180abcpp)
   ATP [cytosol] + H2O [cytosol] + Phosphatidylethanolamine (dioctadecanoyl, n-C18:0) [cytosol] -> ADP [cytosol] + H+ [cytosol] + Phosphate [cytosol] + Phosphatidylethanolamine (dioctadecanoyl, n-C18:0) [periplasm]
   Genes: WP_004995874.1 or WP_010977077.1 or WP_010977651.1

54. Phosphatidylethanolamine transport via ABC system (n-C18:1, periplasm) (PE181abcpp)
   ATP [cytosol] + H2O [cytosol] + Phosphatidylethanolamine (dioctadec-11-enoyl, n-C18:1) [cytosol] -> ADP [cytosol] + H+ [cytosol] + Phosphate [cytosol] + Phosphatidylethanolamine (dioctadec-11-enoyl, n-C18:1) [periplasm]
   Genes: WP_004995874.1 or WP_010977077.1 or WP_010977651.1

55. Phosphatidylglycerol transport via ABC system (n-C12:0, periplasm) (PG120abcpp)
   ATP [cytosol] + H2O [cytosol] + Phosphatidylglycerol (didodecanoyl, n-C12:0) [cytosol] -> ADP [cytosol] + H+ [cytosol] + Phosphate [cytosol] + Phosphatidylglycerol (didodecanoyl, n-C12:0) [periplasm]
   Genes: WP_004995874.1 or WP_010977651.1

56. Phosphatidylglycerol transport via ABC system (n-C14:0, periplasm) (PG140abcpp)
   ATP [cytosol] + H2O [cytosol] + Phosphatidylglycerol (ditetradecanoyl, n-C14:0) [cytosol] -> ADP [cytosol] + H+ [cytosol] + Phosphate [cytosol] + Phosphatidylglycerol (ditetradecanoyl, n-C14:0) [periplasm]
   Genes: WP_004995874.1 or WP_010977651.1

57. Phosphatidylglycerol transport via ABC system (n-C14:1, periplasm) (PG141abcpp)
   ATP [cytosol] + H2O [cytosol] + Phosphatidylglycerol (ditetradec-7-enoyl, n-C14:1) [cytosol] -> ADP [cytosol] + H+ [cytosol] + Phosphate [cytosol] + Phosphatidylglycerol (ditetradec-7-enoyl, n-C14:1) [periplasm]
   Genes: WP_004995874.1 or WP_010977651.1

58. Phosphatidylglycerol transport via ABC system (n-C16:0, periplasm) (PG160abcpp)
   ATP [cytosol] + H2O [cytosol] + Phosphatidylglycerol (dihexadecanoyl, n-C16:0) [cytosol] -> ADP [cytosol] + H+ [cytosol] + Phosphate [cytosol] + Phosphatidylglycerol (dihexadecanoyl, n-C16:0) [periplasm]
   Genes: WP_004995874.1 or WP_010977651.1

59. Phosphatidylglycerol transport via ABC system (n-C16:1, periplasm) (PG161abcpp)
   ATP [cytosol] + H2O [cytosol] + Phosphatidylglycerol (dihexadec-9-enoyl, n-C16:1) [cytosol] -> ADP [cytosol] + H+ [cytosol] + Phosphate [cytosol] + Phosphatidylglycerol (dihexadec-9-enoyl, n-C16:1) [periplasm]
   Genes: WP_004995874.1 or WP_010977651.1

60. Phosphatidylglycerol transport via ABC system (n-C18:0, periplasm) (PG180abcpp)
   ATP [cytosol] + H2O [cytosol] + Phosphatidylglycerol (dioctadecanoyl, n-C18:0) [cytosol] -> ADP [cytosol] + H+ [cytosol] + Phosphate [cytosol] + Phosphatidylglycerol (dioctadecanoyl, n-C18:0) [periplasm]
   Genes: WP_004995874.1 or WP_010977651.1

61. Phosphatidylglycerol transport via ABC system (n-C18:1, periplasm) (PG181abcpp)
   ATP [cytosol] + H2O [cytosol] + Phosphatidylglycerol (dioctadec-11-enoyl, n-C18:1) [cytosol] -> ADP [cytosol] + H+ [cytosol] + Phosphate [cytosol] + Phosphatidylglycerol (dioctadec-11-enoyl, n-C18:1) [periplasm]
   Genes: WP_004995874.1 or WP_010977651.1

62. Phosphatidylglycerophosphate transport via ABC system (n-C12:0, periplasm) (PGP120abcpp)
   ATP [cytosol] + H2O [cytosol] + Phosphatidylglycerophosphate (didodecanoyl, n-C12:0) [cytosol] -> ADP [cytosol] + H+ [cytosol] + Phosphate [cytosol] + Phosphatidylglycerophosphate (didodecanoyl, n-C12:0) [periplasm]
   Genes: WP_004995874.1 or WP_010977077.1 or WP_010977651.1

63. Phosphatidylglycerophosphate transport via ABC system (n-C14:0, periplasm) (PGP140abcpp)
   ATP [cytosol] + H2O [cytosol] + Phosphatidylglycerophosphate (ditetradecanoyl, n-C14:0) [cytosol] -> ADP [cytosol] + H+ [cytosol] + Phosphate [cytosol] + Phosphatidylglycerophosphate (ditetradecanoyl, n-C14:0) [periplasm]
   Genes: WP_004995874.1 or WP_010977651.1

64. Phosphatidylglycerophosphate transport via ABC system (n-C14:1, periplasm) (PGP141abcpp)
   ATP [cytosol] + H2O [cytosol] + Phosphatidylglycerophosphate (ditetradec-7-enoyl, n-C14:1) [cytosol] -> ADP [cytosol] + H+ [cytosol] + Phosphate [cytosol] + Phosphatidylglycerophosphate (ditetradec-7-enoyl, n-C14:1) [periplasm]
   Genes: WP_004995874.1 or WP_010977651.1

65. Phosphatidylglycerophosphate transport via ABC system (n-C16:0, periplasm) (PGP160abcpp)
   ATP [cytosol] + H2O [cytosol] + Phosphatidylglycerophosphate (dihexadecanoyl, n-C16:0) [cytosol] -> ADP [cytosol] + H+ [cytosol] + Phosphate [cytosol] + Phosphatidylglycerophosphate (dihexadecanoyl, n-C16:0) [periplasm]
   Genes: WP_004995874.1 or WP_010977077.1 or WP_010977651.1

66. Phosphatidylglycerophosphate transport via ABC system (n-C16:1, periplasm) (PGP161abcpp)
   ATP [cytosol] + H2O [cytosol] + Phosphatidylglycerophosphate (dihexadec-9-enoyl, n-C16:1) [cytosol] -> ADP [cytosol] + H+ [cytosol] + Phosphate [cytosol] + Phosphatidylglycerophosphate (dihexadec-9-enoyl, n-C16:1) [periplasm]
   Genes: WP_004995874.1 or WP_010977077.1 or WP_010977651.1

67. Phosphatidylglycerophosphate transport via ABC system (n-C18:0, periplasm) (PGP180abcpp)
   ATP [cytosol] + H2O [cytosol] + Phosphatidylglycerophosphate (dioctadecanoyl, n-C18:0) [cytosol] -> ADP [cytosol] + H+ [cytosol] + Phosphate [cytosol] + Phosphatidylglycerophosphate (dioctadecanoyl, n-C18:0) [periplasm]
   Genes: WP_004995874.1 or WP_010977077.1 or WP_010977651.1

68. Phosphatidylglycerophosphate transport via ABC system (n-C18:1, periplasm) (PGP181abcpp)
   ATP [cytosol] + H2O [cytosol] + Phosphatidylglycerophosphate (dioctadec-11-enoyl, n-C18:1) [cytosol] -> ADP [cytosol] + H+ [cytosol] + Phosphate [cytosol] + Phosphatidylglycerophosphate (dioctadec-11-enoyl, n-C18:1) [periplasm]
   Genes: WP_004995874.1 or WP_010977077.1 or WP_010977651.1

69. Phosphate transport in via three Na+ symporter (periplasm) (PIt7ipp)
   3 Sodium [periplasm] + Phosphate [periplasm] -> 3 Sodium [cytosol] + Phosphate [cytosol]

70. L-proline reversible transport via proton symport (periplasm) (PROt2rpp)
   H+ [periplasm] + L-Proline [periplasm] <-> H+ [cytosol] + L-Proline [cytosol]
   Genes: WP_010976789.1 or WP_010977919.1

71. Pyridoxamine import (PYDAMtpp)
   Pyridoxamine [periplasm] -> Pyridoxamine [cytosol]

72. Succinate transport via proton symport (2 H) (periplasm) (SUCCt2_2pp)
   2 H+ [periplasm] + Succinate [periplasm] -> 2 H+ [cytosol] + Succinate [cytosol]
   Genes: WP_004996557.1

73. L-tyrosine reversible transport via proton symport (periplasm) (TYRt2rpp)
   H+ [periplasm] + L-Tyrosine [periplasm] <-> H+ [cytosol] + L-Tyrosine [cytosol]
   Genes: WP_071597805.1

74. D-carnitine outward transport (H+ antiport) (CRNDt2rpp)
   D-Carnitine [periplasm] + H+ [periplasm] <-> D-Carnitine [cytosol] + H+ [cytosol]
   Genes: WP_010976789.1 or WP_010977919.1

75. L-carnitine/D-carnitine antiporter (periplasm) (CRNt8pp)
   D-Carnitine [cytosol] + L-Carnitine [periplasm] -> L-Carnitine [cytosol] + D-Carnitine [periplasm]

76. L-lysine transport in via proton symport (periplasm) (LYSt2pp)
   H+ [periplasm] + L-Lysine [periplasm] -> H+ [cytosol] + L-Lysine [cytosol]

77. L-lysine transport out via proton antiport (cytoplasm to periplasm) (LYSt3pp)
   L-Lysine [cytosol] + H+ [periplasm] -> H+ [cytosol] + L-Lysine [periplasm]